Pathway: Alanine, aspartate and glutamate metabolism - Serratia symbiotica
KEGG pathway ssz00250
Organism: Serratia symbiotica (Prokaryotes > Bacteria > Enterobacteria > Serratia)
The steps and any description are KEGG's general ones. This genome's genes are matched to them by orthology.
Class: Metabolism > Amino acid metabolism

## Reactions
  L-Glutamine => Ammonia + L-Glutamate. L-Glutamine + H2O <=> L-Glutamate + Ammonia (R00256, EC 6.3.5.5). Catalysed by carbamoyl-phosphate synthase large subunit: carB (SCc_117); carbamoyl-phosphate synthase small subunit: carA (SCc_116).
  L-Glutamine => Carbamoyl phosphate. 2 ATP + L-Glutamine + HCO3- + H2O <=> 2 ADP + Orthophosphate + L-Glutamate + Carbamoyl phosphate (R00575, EC 6.3.5.5). Catalysed by carbamoyl-phosphate synthase large subunit: carB; carbamoyl-phosphate synthase small subunit: carA.
  L-Glutamine => D-Glucosamine 6-phosphate. L-Glutamine + D-Fructose 6-phosphate <=> L-Glutamate + D-Glucosamine 6-phosphate (R00768, EC 2.6.1.16). Catalysed by glutamine---fructose-6-phosphate transaminase (isomerizing): glmS (SCc_010).
  L-Glutamine => 5-Phosphoribosylamine. 5-Phosphoribosylamine + Diphosphate + L-Glutamate <=> L-Glutamine + 5-Phospho-alpha-D-ribose 1-diphosphate + H2O (R01072, EC 2.4.2.14). Catalysed by amidophosphoribosyltransferase: purF (SCc_497).
  L-Asparagine => L-Aspartate. L-Asparagine + H2O <=> L-Aspartate + Ammonia (R00485, EC 3.5.1.1). Catalysed by L-asparaginase: ansA (SCc_449).
  L-Aspartate => N6-(1,2-Dicarboxyethyl)-AMP. GTP + IMP + L-Aspartate <=> GDP + Orthophosphate + N6-(1,2-Dicarboxyethyl)-AMP (R01135, EC 6.3.4.4). Catalysed by adenylosuccinate synthase: purA (SCc_087).
  N6-(1,2-Dicarboxyethyl)-AMP => Fumarate. N6-(1,2-Dicarboxyethyl)-AMP <=> Fumarate + AMP (R01083, EC 4.3.2.2). Catalysed by adenylosuccinate lyase: purB (SCc_406).
  L-Aspartate => N-Carbamoyl-L-aspartate. Carbamoyl phosphate + L-Aspartate <=> Orthophosphate + N-Carbamoyl-L-aspartate (R01397, EC 2.1.3.2). Catalysed by aspartate carbamoyltransferase catalytic subunit: pyrB (SCc_770).

## Compounds on the reference map, across all species
Ammonia; Pyruvate; L-Glutamate; 2-Oxoglutarate; Oxaloacetate; L-Alanine; Succinate; L-Aspartate; L-Glutamine; Fumarate; L-Asparagine; Citrate; Carbamoyl phosphate; Succinate semialdehyde; 4-Aminobutanoate; D-Glucosamine 6-phosphate; D-Aspartate; N-Carbamoyl-L-aspartate; 2-Oxoglutaramate; N-Acetyl-L-aspartate; 2-Oxosuccinamate; 5-Phosphoribosylamine; N-(L-Arginino)succinate; N6-(1,2-Dicarboxyethyl)-AMP; (S)-1-Pyrroline-5-carboxylate; N-Acetylaspartylglutamate; beta-Citryl-L-glutamate; N-Acetylaspartylglutamylglutamate

## Related pathways
  Glycolysis / Gluconeogenesis; Citrate cycle (TCA cycle); Purine metabolism; Pyrimidine metabolism; Glycine, serine and threonine metabolism; Monobactam biosynthesis; Lysine biosynthesis; Cyanoamino acid metabolism; D-Amino acid metabolism; Glutathione metabolism; Amino sugar and nucleotide sugar metabolism; Pyruvate metabolism; Glyoxylate and dicarboxylate metabolism; Nicotinate and nicotinamide metabolism; Pantothenate and CoA biosynthesis; Porphyrin metabolism
